Organism: Saccharomonospora amisosensis. Proteins placed by automatic annotation (unreviewed entries).

Member: cytochrome-c oxidase (EC 7.1.1.9). Genes: FHU38_004612 (A0A7X5UU71), FHU38_001259 (A0A7X5ZQ32)
  4 Fe(II)-[cytochrome c] + O2 + 8 H(+)(in) = 4 Fe(III)-[cytochrome c] + 2 H2O + 4 H(+)(out) [RHEA:11436]

Pathway: oxidative phosphorylation (energy metabolism) in Saccharomonospora amisosensis.
